L-lysine degradation via saccharopine pathway in Picea sitchensis

Class: Amino-acid degradation. Proteins placed by automatic annotation (unreviewed entries).

Sub-pathway: glutaryl-CoA from L-lysine
Step 6 of 6: dihydrolipoyllysine-residue succinyltransferase (EC 2.3.1.61). Genes: D5ACY2
  N(6)-[(R)-dihydrolipoyl]-L-lysyl-[protein] + succinyl-CoA = N(6)-[(R)-S(8)-succinyldihydrolipoyl]-L-lysyl-[protein] + CoA [RHEA:15213]
